Menaquinone biosynthesis in Secundilactobacillus folii

Class: Quinol/quinone metabolism. Proteins placed by automatic annotation (unreviewed entries).

Sub-pathway: menaquinol from 1,4-dihydroxy-2-naphthoate
Step 2 of 2: demethylmenaquinone methyltransferase (EC 2.1.1.163). Genes: menG (GM612_10635, A0A7X3C3Y5)
  a 2-demethylmenaquinol + S-adenosyl-L-methionine = a menaquinol + S-adenosyl-L-homocysteine + H(+) [RHEA:42640]

Not placed at a step:
Member: o-succinylbenzoate--CoA ligase (EC 6.2.1.26). Genes: menE (GM612_08845, A0A7X2XX62)
  2-succinylbenzoate + ATP + CoA = 2-succinylbenzoyl-CoA + AMP + diphosphate [RHEA:17009]
Member: 1,4-dihydroxy-2-naphthoyl-CoA synthase (EC 4.1.3.36). Genes: menB (GM612_08840, A0A7X2XW72)
  2-succinylbenzoyl-CoA + H(+) = 1,4-dihydroxy-2-naphthoyl-CoA + H2O [RHEA:26562]
Other members. Genes: GM612_09345 (A0A7X2XWE9)
